Steroid degradation - Acinetobacter nosocomialis
KEGG pathway ano00984
Organism: Acinetobacter nosocomialis (Prokaryotes > Bacteria > other Gammaproteobacteria > Acinetobacter)
Derived from the reference map by orthology, which does not show that the pathway is active here.
Class: Metabolism > Xenobiotics biodegradation and metabolism

[Reactions]
  Cholesterol => Cholest-4-en-3-one. Cholesterol + Oxygen <=> Cholest-4-en-3-one + Hydrogen peroxide (R01459, EC 1.1.3.6). Catalysed by cholesterol oxidase: RR32_12555.
  3-[(3aS,4S,5R,7aS)-5-Hydroxy-7a-methyl-1-oxooctahydro-1H-inden-4-yl]-3-oxopropanoyl-CoA => Acetyl-CoA + (3aS,4S,5R,7aS)-5-Hydroxy-7a-methyl-1-oxooctahydro-1H-indene-4-carboxyl-CoA. 3-[(3aS,4S,5R,7aS)-5-Hydroxy-7a-methyl-1-oxooctahydro-1H-inden-4-yl]-3-oxopropanoyl-CoA + CoA <=> (3aS,4S,5R,7aS)-5-Hydroxy-7a-methyl-1-oxooctahydro-1H-indene-4-carboxyl-CoA + Acetyl-CoA (R13479, EC 2.3.1.16). Catalysed by acetyl-CoA acyltransferase: fadA (RR32_16550).
  9-Carboxy-6-methyl-3,7-dioxononanoyl-CoA => Acetyl-CoA + 7-Carboxy-4-methyl-5-oxoheptanoyl-CoA. 9-Carboxy-6-methyl-3,7-dioxononanoyl-CoA + CoA <=> 7-Carboxy-4-methyl-5-oxoheptanoyl-CoA + Acetyl-CoA (R13483, EC 2.3.1.16). Catalysed by acetyl-CoA acyltransferase: fadA.
  (25R)-3-Oxocholest-4-en-26-oyl-CoA <=> (25S)-3-Oxocholest-4-en-26-oyl-CoA (R13462, EC 5.1.99.4). Catalysed by alpha-methylacyl-CoA racemase: RR32_03130.
  3,24-Dioxocholest-4-en-26-oyl-CoA => Propanoyl-CoA + 3-Oxochol-4-en-24-oyl-CoA. 3,24-Dioxocholest-4-en-26-oyl-CoA + CoA <=> 3-Oxochol-4-en-24-oyl-CoA + Propanoyl-CoA (R13467, EC 2.3.1.16). Catalysed by acetyl-CoA acyltransferase: fadA.
  3,22-Dioxochol-4-en-24-oyl-CoA => Acetyl-CoA + 3-Oxopregnene-20-carboxyl-CoA. 3,22-Dioxochol-4-en-24-oyl-CoA + CoA <=> 3-Oxopregnene-20-carboxyl-CoA + Acetyl-CoA (R13471, EC 2.3.1.16). Catalysed by acetyl-CoA acyltransferase: fadA.
